Medicarpin biosynthesis

Organism: Pisum sativum
Source: Plant Reactome R-PSA-1119453; GO: flavonoid phytoalexin biosynthetic process (GO:0009716)

Inferred computationally, by protein orthology, from the curated rice pathway; names of forms and residue numbers follow that pathway's proteins.

Part of: Secondary metabolism

Steps:

Step 1. 2-hydroxyformononetin+NADPH->(-)-vestitone+NADP+
Inputs: 2-hydroxyformononetin + NADPH + H+
Outputs: (-)-vestitone + NADP+
Compartment: cytosol
Catalysed by: Homologues of isoflavone reductase homolog IRL (LOC_OS01G01650.1), 2'-hydroxyisoflavone reductase activity (EC 1.3.1.45)
Where:
  Homologues of isoflavone reductase homolog IRL (LOC_OS01G01650.1) = any of Psat2g158080, Psat0s1058g0160, Psat0s1058g0200, Psat2g158280

Genes (4): Psat0s1058g0160, Psat0s1058g0200, Psat2g158080, Psat2g158280